A KEGG organism pathway
Organism: Vidua chalybeata (village indigobird) (Eukaryotes > Animals > Birds > Passeriformes)
Genes are placed on KEGG's reference pathway by orthology. The organism may not use every step.
Only part of this genome's gene assignments is listed here.

Reactions:
  FMN => FAD. ATP + FMN <=> Diphosphate + FAD (R00161, EC 2.7.7.2). Catalysed by FAD synthetase: FLAD1 (128801220).
  FMN => Riboflavin. FMN + H2O <=> Riboflavin + Orthophosphate (R00548, EC 3.1.3.2). Catalysed by tartrate-resistant acid phosphatase type 5: ACP5 (128782627).
  FAD => FMN. FAD + H2O <=> AMP + FMN (R00160, EC 3.6.1.9). Catalysed by ectonucleotide pyrophosphatase/phosphodiesterase family member 1/3: ENPP1 (128785448), ENPP3 (128785449).

The pathway described above: Riboflavin metabolism - Vidua chalybeata (village indigobird)
KEGG pathway vcha00740
Class: Metabolism > Metabolism of cofactors and vitamins
